Organism: Rhodoplanes serenus. Proteins placed by automatic annotation (unreviewed entries).

Other members. Genes: mdoG (RHODGE_RHODGE_01284, A0A3S4BCU1), opgH_1 (RHODGE_RHODGE_01283, A0A447CNB1)

Pathway: osmoregulated periplasmic glucan (OPG) biosynthesis (glycan metabolism) in Rhodoplanes serenus.
